Pseudomonas chlororaphis subsp. piscium SLPH10

Carbohydrate-active enzymes of this genome, by CAZy family (locus or protein name [GenBank protein]).
Taxonomy ID: 1513890
Lineage: cellular organisms; Bacteria; Pseudomonadati; Pseudomonadota; Gammaproteobacteria; Pseudomonadales; Pseudomonadaceae; Pseudomonas; Pseudomonas chlororaphis group; Pseudomonas chlororaphis
Glycoside Hydrolases (GH) in 41 proteins; GlycosylTransferases (GT) in 50 proteins; Polysaccharide Lyases (PL) in 3 proteins; Carbohydrate Esterases (CE) in 4 proteins; Auxiliary Activitys (AA) in 3 proteins; Carbohydrate-Binding Modules (CBM) in 10 proteins

GH3
  C4K35_1392 [AZC48992.1]
  C4K35_2047 [AZC49640.1]
GH13
  C4K35_2967 [AZC50550.1]
  C4K35_5413 [AZC52973.1]
  C4K35_2966 [AZC50549.1]
  C4K35_2975 [AZC50558.1]
GH17
  C4K35_1743 [AZC49341.1]
GH17+GT2
  C4K35_1186 [AZC48788.1]
GH18
  C4K35_3416 [AZC50999.1]
GH18+CBM12
  C4K35_2180 [AZC49764.1]
GH19
  C4K35_1273 [AZC48875.1]
  C4K35_1270 (fragment) [AZC48872.1]
  C4K35_2113 [AZC49706.1]
GH23
  C4K35_1095 [AZC48697.1]
  C4K35_4104 [AZC51683.1]
  C4K35_4039 [AZC51618.1]
  C4K35_4619 [AZC52188.1]
  C4K35_2033 [AZC49626.1]
  C4K35_2425 [AZC50008.1]
GH23+CBM50+CBM50
  C4K35_2845 [AZC50428.1]
GH39
  C4K35_5741 [AZC53293.1]
GH50
  C4K35_1326 [AZC48926.1]
GH68
  C4K35_5470 [AZC53029.1]
GH73
  C4K35_1640 [AZC49238.1]
GH77
  C4K35_2976 [AZC50559.1]
GH102
  C4K35_6214 [AZC53752.1]
GH103
  C4K35_5910 [AZC53458.1]
  C4K35_5903 [AZC53451.1]
GH186
  C4K35_0430 [AZC48042.1]
  C4K35_1135 [AZC48737.1]
GHnc
  C4K35_4129 [AZC51708.1]
  C4K35_3104 [AZC50687.1]
  C4K35_3871 [AZC51451.1]
  C4K35_5178 [AZC52739.1]
  C4K35_0262 [AZC47876.1]
  C4K35_1840 [AZC49434.1]
  C4K35_5909 [AZC53457.1]
GT2
  C4K35_3148 [AZC50731.1]
  C4K35_3093 [AZC50676.1]
  C4K35_1052 [AZC48654.1]
  C4K35_3124 [AZC50707.1]
  C4K35_5385 [AZC52945.1]
  C4K35_3094 [AZC50677.1]
  C4K35_5737 [AZC53289.1]
  C4K35_0431 [AZC48043.1]
  C4K35_0493 [AZC48105.1]
  C4K35_0186 [AZC47801.1]
GT2+GT2
  C4K35_1643 [AZC49241.1]
  C4K35_1651 [AZC49249.1]
GT4
  C4K35_0975 [AZC48577.1]
  C4K35_5249 [AZC52809.1]
  C4K35_6620 [AZC54158.1]
  C4K35_4650 (fragment) [AZC52219.1]
  C4K35_5742 [AZC53294.1]
  C4K35_6619 [AZC54157.1]
  C4K35_3096 [AZC50679.1]
  C4K35_5740 [AZC53292.1]
  C4K35_6615 [AZC54153.1]
  C4K35_6618 [AZC54156.1]
  C4K35_5743 [AZC53295.1]
  C4K35_4644 [AZC52213.1]
  C4K35_6614 [AZC54152.1]
  C4K35_0535 [AZC48147.1]
  C4K35_0524 [AZC48136.1]
  C4K35_0530 [AZC48142.1]
GT5
  C4K35_2978 [AZC50561.1]
GT9
  C4K35_0523 [AZC48135.1]
  C4K35_0522 [AZC48134.1]
GT19
  C4K35_1209 [AZC48811.1]
GT28
  C4K35_5520 [AZC53079.1]
GT30
  C4K35_0548 [AZC48160.1]
GT35
  C4K35_0409 [AZC48021.1]
GT51
  C4K35_6277 [AZC53815.1]
  C4K35_5698 [AZC53250.1]
  C4K35_0695 [AZC48305.1]
  C4K35_0461 [AZC48073.1]
GT73
  C4K35_6100 (fragment) [AZC53638.1]
GT83
  C4K35_3145 [AZC50728.1]
GT104
  C4K35_4596 [AZC52165.1]
GT119
  C4K35_5521 [AZC53080.1]
  C4K35_5911 [AZC53459.1]
GT121
  C4K35_0537 [AZC48149.1]
  C4K35_3095 [AZC50678.1]
GTnc
  C4K35_1655 [AZC49253.1]
  C4K35_3442 [AZC51025.1]
  C4K35_0533 [AZC48145.1]
PL5
  C4K35_1046 [AZC48648.1]
PL7
  C4K35_6203 [AZC53741.1]
PLnc
  C4K35_4645 [AZC52214.1]
CE4
  C4K35_4798 [AZC52367.1]
CE4+GH153
  C4K35_0185 [AZC47800.1]
CE9
  C4K35_1101 [AZC48703.1]
CE11
  C4K35_5514 [AZC53073.1]
AA10
  C4K35_2179 [AZC49763.1]
  C4K35_3417 [AZC51000.1]
AA10+CBM73
  C4K35_5604 [AZC53162.1]
CBM48+GH13
  C4K35_2973 [AZC50556.1]
  C4K35_2968 [AZC50551.1]
  C4K35_2977 [AZC50560.1]
CBM50
  C4K35_1227 [AZC48829.1]
  C4K35_0577 [AZC48189.1]
  C4K35_0315 [AZC47929.1]
  C4K35_0022 [AZC47643.1]